MapMan bin: Amino acid metabolism > amino acid degradation > branched-chain amino acids > branched-chain alpha-keto acid dehydrogenase complex > E1 2-oxoisovalerate dehydrogenase subcomplex > subunit beta
Species: Spirodela polyrhiza
Database: MapMan bin assignment (MapMan store resource 545)
Identifier: 4.6.7.2.1.2
Parent bin: Amino acid metabolism > amino acid degradation > branched-chain amino acids > branched-chain alpha-keto acid dehydrogenase complex > E1 2-oxoisovalerate dehydrogenase subcomplex

Genes assigned to this bin (1):
- spipo2g0011400
